FMN biosynthesis in Edaphobacter modestus

Class: Cofactor biosynthesis. Proteins placed by automatic annotation (unreviewed entries).

Sub-pathway: FMN from riboflavin (ATP route)
Step 1 of 1: riboflavin kinase (EC 2.7.1.26); FAD synthase (EC 2.7.7.2). Genes: BDD14_4267 (A0A4Q7YZQ8)
  riboflavin + ATP = FMN + ADP + H(+) [RHEA:14357]
  FMN + ATP + H(+) = FAD + diphosphate [RHEA:17237]
